One subsystem of EMBL GEMs Alkalitalea saponilacus SC BZ SP2, a genome-scale metabolic model of Alkalitalea saponilacus SC BZ SP2: 3 reactions and 4 genes.
The model file names no subsystems; reactions are grouped by the subsystem or pathway that their identifiers have in BiGG, VMH, KEGG or MetaCyc, so a group may be only a fragment of its pathway.

reaction | equation | compartment | EC | gene rule | PMID
Inorganic diphosphatase | H2O + Diphosphate -> H+ + 2 Phosphate | cytosol | 3.6.1.1 | WP_079556129.1 or WP_079556892.1 or WP_079557561.1 | -
Inorganic triphosphatase | H2O + Inorganic triphosphate -> H+ + Phosphate + Diphosphate | cytosol | 3.6.1.25 | WP_079556129.1 or WP_079557561.1 | -
Phosphoenolpyruvate carboxylase | CO2 + H2O + Phosphoenolpyruvate -> H+ + Oxaloacetate + Phosphate | cytosol | 4.1.1.31 | WP_079559018.1 | -

Subsystem: Anaplerotic Reactions